Nucleotides and nucleic acids in Ketogulonicigenium vulgare WSH 001
Subsystem of EMBL GEMs Ketogulonicigenium vulgare WSH 001, a genome-scale metabolic model of Ketogulonicigenium vulgare WSH 001. It holds 7 reactions and 5 genes.
The model file names no subsystems; reactions are grouped by the subsystem or pathway that their identifiers have in BiGG, VMH, KEGG or MetaCyc, so a group may be only a fragment of its pathway.

- H2O + 3'-AMP => Adenosine + Phosphate in the cytosol. 3  nucleotidase  3  AMP (EC 3.1.3.6), encoded by YP_005794473.1.
- H2O + 3'-UMP => Phosphate + Uridine in the cytosol. 3  nucleotidase  3  UMP (EC 3.1.3.6), encoded by YP_005794473.1.
- H2O + 3'-cmp => Cytidine + Phosphate in the cytosol. 3  nucleotidase  3  cMP (EC 3.1.3.6), encoded by YP_005794473.1.
- H2O + 3'-GMP => Guanosine + Phosphate in the cytosol. 3  nucleotidase  guanosine 3  phosphate (EC 3.1.3.6), encoded by YP_005794473.1.
- ATP + N2-Formyl-N1-(5-phospho-D-ribosyl)glycinamide + L-Glutamine + H2O => ADP + 2-(Formamido)-N1-(5-phospho-D-ribosyl)acetamidine + L-Glutamate + 2 H+ + Phosphate in the cytosol. Phosphoribosylformylglycinamidine synthase (EC 6.3.5.3), encoded by YP_005794434.1 and YP_005794435.1 and YP_005795501.1.
- ATP + 2-(Formamido)-N1-(5-phospho-D-ribosyl)acetamidine => ADP + 5-amino-1-(5-phospho-D-ribosyl)imidazole + H+ + Phosphate in the cytosol. Phosphoribosylaminoimidazole synthetase (EC 6.3.3.1), no gene assigned.
- 2 H2O + O2 + Urate => Allantoin + CO2 + Hydrogen peroxide in the cytosol. Uricase (EC 1.7.3.3), encoded by YP_005794329.1.